Pentose phosphate pathway - Corynebacterium aurimucosum
KEGG pathway car00030
Organism: Corynebacterium aurimucosum (Prokaryotes > Bacteria > Actinomycetota > Corynebacterium)
Derived from the reference map by orthology, which does not show that the pathway is active here.
Class: Metabolism > Carbohydrate metabolism

The pentose phosphate pathway is a process of glucose turnover that produces NADPH as reducing equivalents and pentoses as essential parts of nucleotides. There are two different phases in the pathway. One is irreversible oxidative phase in which glucose-6P is converted to ribulose-5P by oxidative decarboxylation, and NADPH is generated. The other is reversible non-oxidative phase in which phosphorylated sugars are interconverted to generate xylulose-5P, ribulose-5P, and ribose-5P. Phosphoribosyl pyrophosphate (PRPP) formed from ribose-5P is an activated compound used in the biosynthesis of histidine and purine/pyrimidine nucleotides. This pathway map also shows the Entner-Doudoroff pathway where 6-P-gluconate is dehydrated and then cleaved into pyruvate and glyceraldehyde-3P.

## Pentose phosphate pathway (Pentose phosphate cycle) (module M00004, complete in this genome)
Step 1: beta-D-Glucose 6-phosphate => D-Glucono-1,5-lactone 6-phosphate. beta-D-Glucose 6-phosphate + NADP+ <=> D-Glucono-1,5-lactone 6-phosphate + NADPH + H+ (R02736, EC 1.1.1.363, 1.1.1.49). Catalysed by glucose-6-phosphate 1-dehydrogenase: zwf (cauri_1206). Alternatively: beta-D-Glucose 6-phosphate + NAD+ <=> D-Glucono-1,5-lactone 6-phosphate + NADH + H+ (R10907, EC 1.1.1.363). Catalysed by glucose-6-phosphate 1-dehydrogenase: zwf.
Step 2: D-Glucono-1,5-lactone 6-phosphate => 6-Phospho-D-gluconate. D-Glucono-1,5-lactone 6-phosphate + H2O <=> 6-Phospho-D-gluconate (R02035, EC 3.1.1.31). Catalysed by 6-phosphogluconolactonase: pgl (cauri_1204).
Step 3: 6-Phospho-D-gluconate => D-Ribulose 5-phosphate. 6-Phospho-D-gluconate + NADP+ <=> D-Ribulose 5-phosphate + CO2 + NADPH + H+ (R01528, EC 1.1.1.44). Catalysed by 6-phosphogluconate dehydrogenase: gnd (cauri_1296). Alternatively: 6-Phospho-D-gluconate + NAD+ <=> D-Ribulose 5-phosphate + CO2 + NADH + H+ (R10221, EC 1.1.1.343). Catalysed by 6-phosphogluconate dehydrogenase: gnd.
Step 4: D-Ribulose 5-phosphate <=> D-Xylulose 5-phosphate (R01529, EC 5.1.3.1). Catalysed by ribulose-phosphate 3-epimerase: rpe (cauri_1190).
Step 5: From the product of step 3: D-Ribulose 5-phosphate <=> D-Ribose 5-phosphate. D-Ribose 5-phosphate <=> D-Ribulose 5-phosphate (R01056, EC 5.3.1.6). Catalysed by ribose 5-phosphate isomerase B: rpi (cauri_2030).
Step 6: D-Ribose 5-phosphate + D-Xylulose 5-phosphate <=> Sedoheptulose 7-phosphate + D-Glyceraldehyde 3-phosphate. Sedoheptulose 7-phosphate + D-Glyceraldehyde 3-phosphate <=> D-Ribose 5-phosphate + D-Xylulose 5-phosphate (R01641, EC 2.2.1.1). Catalysed by transketolase: tkt (cauri_1208).
Step 7: Sedoheptulose 7-phosphate + D-Glyceraldehyde 3-phosphate <=> D-Erythrose 4-phosphate + D-Fructose 6-phosphate (R08575, EC 2.2.1.2). Catalysed by transaldolase: tal (cauri_1207).
Step 8: D-Erythrose 4-phosphate + D-Xylulose 5-phosphate <=> D-Fructose 6-phosphate + D-Glyceraldehyde 3-phosphate. D-Fructose 6-phosphate + D-Glyceraldehyde 3-phosphate <=> D-Erythrose 4-phosphate + D-Xylulose 5-phosphate (R01067, EC 2.2.1.1). Catalysed by transketolase: tkt.
Step 9: D-Fructose 6-phosphate <=> alpha-D-Glucose 6-phosphate. alpha-D-Glucose 6-phosphate <=> D-Fructose 6-phosphate (R13199, EC 5.3.1.9). Catalysed by glucose-6-phosphate isomerase: pgi (cauri_0799).
Step 10: alpha-D-Glucose 6-phosphate <=> beta-D-Glucose 6-phosphate (R02739, EC 5.3.1.9). Catalysed by glucose-6-phosphate isomerase: pgi.

## Formaldehyde assimilation, ribulose monophosphate pathway (module M00345, partly present)
Step 1: D-Ribulose 5-phosphate + Formaldehyde <=> D-arabino-Hex-3-ulose 6-phosphate. Reaction R05338. No gene is listed for this step.
Step 2: D-arabino-Hex-3-ulose 6-phosphate <=> D-Fructose 6-phosphate. Reaction R05339. No gene is listed for this step.
Step 3: D-Fructose 6-phosphate => D-Fructose 1,6-bisphosphate. ATP + D-Fructose 6-phosphate <=> ADP + D-Fructose 1,6-bisphosphate (R00756, EC 2.7.1.11). Catalysed by ATP-dependent phosphofructokinase / diphosphate-dependent phosphofructokinase: pfkA (cauri_1116).
Step 4: D-Fructose 1,6-bisphosphate <=> D-Glyceraldehyde 3-phosphate. D-Fructose 1,6-bisphosphate <=> Glycerone phosphate + D-Glyceraldehyde 3-phosphate (R01068, EC 4.1.2.13). Catalysed by fructose-bisphosphate aldolase, class II: fda (cauri_2304).

## Further reactions
D-Ribose 5-phosphate <=> 5-Phospho-alpha-D-ribose 1-diphosphate. ATP + D-Ribose 5-phosphate <=> AMP + 5-Phospho-alpha-D-ribose 1-diphosphate (R01049, EC 2.7.6.1). Catalysed by ribose-phosphate pyrophosphokinase: prsA (cauri_0893).
D-Fructose 6-phosphate <=> D-Fructose 1,6-bisphosphate. Diphosphate + D-Fructose 6-phosphate <=> Orthophosphate + D-Fructose 1,6-bisphosphate (R00764, EC 2.7.1.90). Catalysed by ATP-dependent phosphofructokinase / diphosphate-dependent phosphofructokinase: pfkA.
D-Fructose 1,6-bisphosphate => D-Fructose 6-phosphate. D-Fructose 1,6-bisphosphate + H2O <=> D-Fructose 6-phosphate + Orthophosphate (R00762, EC 3.1.3.11). Catalysed by fructose-1,6-bisphosphatase II: pfkB (cauri_0938).
alpha-D-Glucose 6-phosphate <=> beta-D-Fructose 6-phosphate (R02740, EC 5.3.1.9). Catalysed by glucose-6-phosphate isomerase: pgi.
D-Gluconic acid => 6-Phospho-D-gluconate. ATP + D-Gluconic acid <=> ADP + 6-Phospho-D-gluconate (R01737, EC 2.7.1.12). Catalysed by gluconokinase: gntK (cauri_0619).
D-Ribose <=> D-Ribose 5-phosphate. ATP + D-Ribose <=> ADP + D-Ribose 5-phosphate (R01051, EC 2.7.1.15). Catalysed by ribokinase: rbsK (cauri_0577).
alpha-D-Ribose 1-phosphate <=> D-Ribose 5-phosphate (R01057, EC 5.4.2.2). Catalysed by phosphoglucomutase: pgm (cauri_2123).
2-Deoxy-D-ribose 5-phosphate <=> D-Glyceraldehyde 3-phosphate. 2-Deoxy-D-ribose 5-phosphate <=> D-Glyceraldehyde 3-phosphate + Acetaldehyde (R01066, EC 4.1.2.4). Catalysed by deoxyribose-phosphate aldolase: deoC1 (cauri_0270), deoC2 (cauri_1881).
Deoxyribose <=> 2-Deoxy-D-ribose 5-phosphate. 2-Deoxy-D-ribose 5-phosphate + ADP <=> Deoxyribose + ATP (R02750, EC 2.7.1.15). Catalysed by ribokinase: rbsK.

## Compounds on the reference map, across all species
Pyruvate; D-Glucose; D-Fructose 6-phosphate; D-Ribose 5-phosphate; D-Glyceraldehyde 3-phosphate; 5-Phospho-alpha-D-ribose 1-diphosphate; D-Ribose; 3-Phospho-D-glycerate; D-Glucono-1,5-lactone; D-Ribulose 5-phosphate; 2-Dehydro-3-deoxy-D-gluconate; beta-D-Glucose; D-Xylulose 5-phosphate; D-Gluconic acid; D-Glycerate; D-Erythrose 4-phosphate; 6-Phospho-D-gluconate; D-Fructose 1,6-bisphosphate; D-Glyceraldehyde; alpha-D-Ribose 1-phosphate; 2-Phospho-D-glycerate; alpha-D-Glucose 6-phosphate; 2-Deoxy-D-ribose 1-phosphate; 2-Deoxy-D-ribose 5-phosphate; D-Ribose 1,5-bisphosphate; beta-D-Glucose 6-phosphate; D-Ribulose 1,5-bisphosphate; 6-Phospho-2-dehydro-D-gluconate; D-Glucono-1,5-lactone 6-phosphate; Deoxyribose; Sedoheptulose; 2-Amino-2-deoxy-D-gluconate; 2-Dehydro-3-deoxy-6-phospho-D-gluconate; Sedoheptulose 7-phosphate; D-arabino-Hex-3-ulose 6-phosphate; 2-Keto-D-gluconic acid; D-Glucosaminate-6-phosphate

## Modules complete in this genome
Pentose phosphate pathway (Pentose phosphate cycle) (M00004)
PRPP biosynthesis, ribose-5P => PRPP (M00005)
Pentose phosphate pathway, oxidative phase, glucose-6P => ribulose-5P (M00006)
Pentose phosphate pathway, non-oxidative phase, fructose-6P => ribose-5P (M00007)

## Related pathways
Glycolysis / Gluconeogenesis; Pentose and glucuronate interconversions; Galactose metabolism; Purine metabolism; Pyrimidine metabolism; Histidine metabolism; Glyoxylate and dicarboxylate metabolism; Vitamin B6 metabolism
